Neisseria gonorrhoeae FDAARGOS_204
==================================

Carbohydrate-active enzymes of this genome, by CAZy family (locus or protein name [GenBank protein]).
Taxonomy ID: 485
Lineage: cellular organisms; Bacteria; Pseudomonadati; Pseudomonadota; Betaproteobacteria; Neisseriales; Neisseriaceae; Neisseria
Glycoside Hydrolases (GH) in 11 proteins; GlycosylTransferases (GT) in 20 proteins; Carbohydrate Esterases (CE) in 1 proteins; Carbohydrate-Binding Modules (CBM) in 3 proteins

GH3 (1): A6J43_10170 [ARB99460.1]
GH23 (2): A6J43_07715 [ARB99065.1]; A6J43_11275 [ARB99625.1]
GH23+CBM50+CBM50 (1): A6J43_05035 [ARB98642.1]
GH65 (2): A6J43_01640 (fragment) [ARB98107.1]; A6J43_01645 (fragment) [ARB98108.1]
GH102 (1): A6J43_11775 [ARB99700.1]
GH103 (1): A6J43_05125 [ARB98659.1]
GH104 (1): A6J43_06180 [ARB98832.1]
GHnc (2): A6J43_06075 [ARB98812.1]; A6J43_00730 [ARB97958.1]
GT2 (3): A6J43_11150 [ARB99603.1]; A6J43_13675 (fragment) [AVH82860.1]; A6J43_02945 [ARB98321.2]
GT4 (4): A6J43_08540 (fragment) [ARB99187.1]; A6J43_08535 (fragment) [ARB99186.1]; A6J43_10450 [ARB99506.1]; A6J43_02940 [ARB98320.1]
GT8 (2): A6J43_11160 (fragment) [ARB99604.1]; A6J43_11155 [ARC00062.2]
GT9 (2): A6J43_12480 [ARB99816.1]; A6J43_07445 [ARB99026.1]
GT19 (1): A6J43_00390 [ARB97910.1]
GT25 (2): A6J43_11165 [ARB99605.1]; A6J43_11145 [ARB99602.1]
GT28 (1): A6J43_01875 [ARB98146.1]
GT30 (1): A6J43_12585 [ARB99835.1]
GT51 (2): A6J43_01465 [ARB98076.1]; A6J43_10365 [ARB99491.1]
GT52 (1): A6J43_08005 [ARB99105.1]
GT119 (1): A6J43_01870 [ARB98145.1]
CE11 (1): A6J43_11685 [ARB99687.1]
CBM50 (2): A6J43_12845 [ARB99869.1]; A6J43_07845 [ARB99082.2]